Trehalose biosynthesis in Pararhodospirillum oryzae

Class: Glycan biosynthesis. Proteins placed by automatic annotation (unreviewed entries).

Member: trehalose-phosphatase (EC 3.1.3.12). Genes: ostB (ROR02_03990, A0A512H4C3)
  alpha,alpha-trehalose 6-phosphate + H2O = alpha,alpha-trehalose + phosphate [RHEA:23420]
